Butanoate metabolism - Brevibacillus composti
KEGG pathway bcop00650
Organism: Brevibacillus composti (Prokaryotes > Bacteria > Bacilli > Brevibacillus)
Derived from the reference map by orthology, which does not show that the pathway is active here.
Class: Metabolism > Carbohydrate metabolism

## GABA (gamma-Aminobutyrate) shunt (module M00027, partly present)
1) L-Glutamate => 4-Aminobutanoate. Reaction R00261. No gene is listed for this step.
2) 4-Aminobutanoate <=> Succinate semialdehyde. 4-Aminobutanoate + 2-Oxoglutarate <=> Succinate semialdehyde + L-Glutamate (R01648, EC 2.6.1.19). Catalysed by 4-aminobutyrate aminotransferase / (S)-3-amino-2-methylpropionate transaminase / 5-aminovalerate transaminase: gabT (JD108_14050).
3) Succinate semialdehyde => Succinate. Succinate semialdehyde + NAD+ + H2O <=> Succinate + NADH + H+ (R00713, EC 1.2.1.16). Catalysed by succinate-semialdehyde dehydrogenase / glutarate-semialdehyde dehydrogenase: JD108_21550, JD108_07950. Alternatively: Succinate semialdehyde + NADP+ + H2O <=> Succinate + NADPH + H+ (R00714, EC 1.2.1.16, 1.2.1.79). Catalysed by succinate-semialdehyde dehydrogenase / glutarate-semialdehyde dehydrogenase: JD108_21550, JD108_07950.

## Ketone body biosynthesis, acetyl-CoA => acetoacetate/3-hydroxybutyrate/acetone (module M00088, partly present)
1) Acetyl-CoA <=> Acetoacetyl-CoA. 2 Acetyl-CoA <=> CoA + Acetoacetyl-CoA (R00238, EC 2.3.1.9). Catalysed by acetyl-CoA C-acetyltransferase: JD108_16065, JD108_20735, JD108_20920, JD108_21620.
2) Acetoacetyl-CoA + Acetyl-CoA => (S)-3-Hydroxy-3-methylglutaryl-CoA. Reaction R01978. No gene is listed for this step.
3) (S)-3-Hydroxy-3-methylglutaryl-CoA => Acetoacetate + Acetyl-CoA. (S)-3-Hydroxy-3-methylglutaryl-CoA <=> Acetyl-CoA + Acetoacetate (R01360, EC 4.1.3.4). Catalysed by hydroxymethylglutaryl-CoA lyase: JD108_04830, JD108_08435.
4) Acetoacetate <=> (R)-3-Hydroxybutanoate. (R)-3-Hydroxybutanoate + NAD+ <=> Acetoacetate + NADH + H+ (R01361, EC 1.1.1.30). Catalysed by 3-hydroxybutyrate dehydrogenase: JD108_10220.
5) From the product of step 3: Acetoacetate => Acetone. Reaction R01366. No gene is listed for this step.

## Further reactions
- Acetoacetate <=> Acetoacetyl-CoA. Succinyl-CoA + Acetoacetate <=> Succinate + Acetoacetyl-CoA (R00410, EC 2.8.3.5). Catalysed by 3-oxoacid CoA-transferase subunit A: JD108_03980; 3-oxoacid CoA-transferase subunit B: JD108_03975.
- Acetoacetyl-CoA <=> Acetoacetate. Acetoacetyl-CoA + Acetate <=> Acetoacetate + Acetyl-CoA (R01359, EC 2.8.3.8). Catalysed by acetate CoA/acetoacetate CoA-transferase alpha subunit: JD108_14065; acetate CoA/acetoacetate CoA-transferase beta subunit: JD108_14060.
- Succinate <=> Fumarate. Quinone + Succinate <=> Hydroquinone + Fumarate (R02164, EC 1.3.5.1). Catalysed by succinate dehydrogenase flavoprotein subunit: sdhA (JD108_16000), sdhA (JD108_17200); succinate dehydrogenase iron-sulfur subunit: sdhB (JD108_15995), sdhB (JD108_17195); succinate dehydrogenase cytochrome b subunit: JD108_16005, JD108_17205.
- (R)-Malate <=> Pyruvate. (R)-Malate + NAD+ <=> Pyruvate + CO2 + NADH + H+ (R00215, EC 1.1.1.83). Catalysed by tartrate dehydrogenase/decarboxylase / D-malate dehydrogenase: JD108_07975, JD108_11335.
- Pyruvate => (S)-2-Acetolactate. (S)-2-Acetolactate + CO2 <=> 2 Pyruvate (R00226, EC 2.2.1.6). Catalysed by acetolactate synthase I/II/III large subunit: ilvB (JD108_16315), ilvB (JD108_19420); acetolactate synthase I/III small subunit: ilvN (JD108_16310), ilvN (JD108_19415).
- Pyruvate => Acetyl-CoA. 2 Reduced ferredoxin + Acetyl-CoA + CO2 + 2 H+ <=> 2 Oxidized ferredoxin + Pyruvate + CoA (R01196, EC 1.2.7.11). Catalysed by 2-oxoglutarate/2-oxoacid ferredoxin oxidoreductase subunit alpha: JD108_10325; 2-oxoglutarate/2-oxoacid ferredoxin oxidoreductase subunit beta: JD108_10330.
- Butanoyl-CoA => Crotonoyl-CoA. Butanoyl-CoA + FAD <=> FADH2 + Crotonoyl-CoA (R01175, EC 1.3.8.1). Catalysed by butyryl-CoA dehydrogenase: JD108_20905.
- Butanoyl-CoA <=> Butanoic acid. Butanoyl-CoA + Acetate <=> Butanoic acid + Acetyl-CoA (R01179, EC 2.8.3.8). Catalysed by acetate CoA/acetoacetate CoA-transferase alpha subunit: JD108_14065; acetate CoA/acetoacetate CoA-transferase beta subunit: JD108_14060.
- Crotonoyl-CoA <=> (S)-3-Hydroxybutanoyl-CoA. (S)-3-Hydroxybutanoyl-CoA <=> Crotonoyl-CoA + H2O (R03026, EC 4.2.1.150, 4.2.1.17). Catalysed by enoyl-CoA hydratase: JD108_21640; short-chain-enoyl-CoA hydratase: JD108_08440.
- (S)-3-Hydroxybutanoyl-CoA <=> Acetoacetyl-CoA. (S)-3-Hydroxybutanoyl-CoA + NAD+ <=> Acetoacetyl-CoA + NADH + H+ (R01975, EC 1.1.1.35). Catalysed by 3-hydroxyacyl-CoA dehydrogenase: JD108_04220.
- (S)-3-Hydroxybutanoyl-CoA <=> Acetoacetyl-CoA. (S)-3-Hydroxybutanoyl-CoA + NADP+ <=> Acetoacetyl-CoA + NADPH + H+ (R01976, EC 1.1.1.157). Catalysed by 3-hydroxybutyryl-CoA dehydrogenase: JD108_20915, JD108_21625, JD108_21630.
- Succinyl-CoA <=> Succinate. Succinyl-CoA + Acetate <=> Acetyl-CoA + Succinate (R10343, EC 2.8.3.18). Catalysed by succinyl-CoA:acetate CoA-transferase: JD108_01985.
